# Phosphotransferase system (PTS) - Borrelia parkeri
KEGG pathway bpak02060
Organism: Borrelia parkeri (Prokaryotes > Bacteria > Spirochaetota > Borrelia)
Genes are placed on KEGG's reference pathway by orthology. The organism may not use every step.
Class: Environmental Information Processing > Membrane transport

## Interactions and regulation (reference wiring, genes placed by orthology)
* Key: -> activation, -| inhibition, => induced expression, =| repressed expression, --- binding, -+- dissociation, ..> indirect effect, -/- lost interaction, ... state change.
* X966_02815 [ptsI] -> X966_02245 [ptsH]/X966_02810 [ptsH] (phosphorylation)
* X966_02245 [ptsH]/X966_02810 [ptsH] -> X966_02820 [crr]; X966_04250 [nagE]; the complex of X966_00570 [malX]/X966_03280 [malX] + X966_02820 [crr] (phosphorylation)
* X966_02820 [crr] is linked to D-Glucose 6-phosphate (relation type not given)
* X966_04250 [nagE] is linked to N-Acetyl-D-glucosamine 6-phosphate (relation type not given)
* The complex of X966_00570 [malX]/X966_03280 [malX] + X966_02820 [crr] is linked to Maltose 6'-phosphate/D-Glucose 6-phosphate (relation type not given)
* X966_02820 [crr] is linked to Arbutin 6-phosphate/Salicin 6-phosphate/6-Phospho-beta-D-glucosyl-(1,4)-D-glucose (relation type not given)
* X966_02820 [crr] is linked to N-Acetylmuramic acid 6-phosphate (relation type not given)
* X966_02820 [crr] is linked to alpha,alpha'-Trehalose 6-phosphate (relation type not given)
* X966_02245 [ptsH]/X966_02810 [ptsH] -> X966_02020 [fruA]/X966_03200 [fruA] (phosphorylation)
* D-Glucose is linked to X966_02820 [crr] (relation type not given)
* X966_03205 [fruK] is linked to beta-D-Fructose 1,6-bisphosphate (relation type not given)
* N-Acetyl-D-glucosamine is linked to X966_04250 [nagE] (relation type not given)
* Maltose/D-Glucose is linked to the complex of X966_00570 [malX]/X966_03280 [malX] + X966_02820 [crr] (relation type not given)
* Arbutin/Salicin/Cellobiose is linked to X966_02820 [crr] (relation type not given)
* alpha,alpha-Trehalose is linked to X966_02820 [crr] (relation type not given)
* N-Acetylmuramate is linked to X966_02820 [crr] (relation type not given)

## Genes
* X966_02815: phosphoenolpyruvate-protein phosphotransferase [K08483; EC 2.7.3.9]
* X966_02245: phosphocarrier protein HPr [K02784]
* X966_02810: PTS sugar transporter [K02784]
* X966_02820: PTS glucose transporter subunit IIA [K02777; EC 2.7.1.-]
* X966_04250: PTS sucrose transporter subunit IIBC [K02804; EC 2.7.1.193]
* X966_00570: PTS mannose transporter subunit IIB [K02791; EC 2.7.1.199, 2.7.1.208]
* X966_03280: PTS glucose transporter subunit IIB [K02791; EC 2.7.1.199, 2.7.1.208]
* X966_02020: PTS fructose transporter subunit IIA [K02770; EC 2.7.1.202]
* X966_03200: PTS fructose transporter subunit IIA [K02770; EC 2.7.1.202]
* X966_03205: 1-phosphofructokinase [K00882; EC 2.7.1.56]
